Organism: Martinezella hainanensis. Proteins placed by automatic annotation (unreviewed entries).

Sub-pathway: heme A from heme O
Step 1 of 1: heme a synthase (EC 1.17.99.9). Genes: ctaA (GA0061100_102375, A0A1C3UJ28)
  Fe(II)-heme o + 2 A + H2O = Fe(II)-heme a + 2 AH2 [RHEA:63388]

Pathway: heme A biosynthesis (porphyrin-containing compound metabolism) in Martinezella hainanensis.
